A KEGG organism pathway
Organism: Borrelia nietonii (Prokaryotes > Bacteria > Spirochaetota > Borrelia)
Derived from the reference map by orthology, which does not show that the pathway is active here.

Reaction sequence 1
1) Acetyl-CoA <=> Acetyl phosphate. Acetyl-CoA + Orthophosphate <=> CoA + Acetyl phosphate (R00230, EC 2.3.1.8). Catalysed by phosphate acetyltransferase: pta (bhYOR_000588).
2) Acetyl phosphate <=> Acetate. ATP + Acetate <=> ADP + Acetyl phosphate (R00315, EC 2.7.2.1). Catalysed by acetate kinase: bhYOR_000626.

Name of this pathway: Taurine and hypotaurine metabolism - Borrelia nietonii
KEGG pathway bny00430
Class: Metabolism > Metabolism of other amino acids

Modules complete in this genome
  Phosphate acetyltransferase-acetate kinase pathway, acetyl-CoA => acetate (M00579)
